16bestgem Pylaiella littoralis: peptidoglycan recycling I
Organism: Pylaiella littoralis
3 reactions and 9 genes.

1. UTP:N-acetyl-alpha-D-glucosamine-1-phosphate uridylyltransferase (NAG1P-URIDYLTRANS-RXN)
   UTP + N-acetyl-α-D-glucosamine 1-phosphate + H+ → UDP-N-acetyl-α-D-glucosamine + diphosphate  (cytosol)
   Genes: (P_littoralis_Contig230_73_1) or (P_littoralis_Contig33_163_1) or (P_littoralis_Contig233_25_1) or (P_littoralis_Contig351_3_2) or (P_littoralis_Contig33_163_1 and P_littoralis_Contig351_3_2) or (P_littoralis_Contig7_41_1) or (P_littoralis_Contig23_128_1)

2. Phosphoenolpyruvate:UDP-N-acetyl-D-glucosamine (UDPNACETYLGLUCOSAMENOLPYRTRANS-RXN)
   UDP-N-acetyl-α-D-glucosamine + phosphoenolpyruvate → UDP-N-acetyl-α-D-glucosamine-enolpyruvate + phosphate  (cytosol)
   Genes: (P_littoralis_Contig190_126_1) or (P_littoralis_Contig38_102_1)

3. N-acetylmuramic acid L-alanine amidase (RXN0-5225)
   GlcNAc-1,6-anhMurNAc-L-Ala-γ-D-Glu-DAP-D-Ala + H2O → N-acetyl-β-D-glucosamine-1,6-anhydro-N-acetyl-β-D-muramate + L-alanyl-γ-D-glutamyl-meso-2,6-diaminopimeloyl-D-alanine  (cytosol)
   Genes: P_littoralis_Contig47_31_1